Organism: Oryza sativa Kitaake
Source: MapMan bin assignment (PLAZA 5.0)

Genes assigned to this bin (3):
- OsKitaake05g179400
- OsKitaake01g082700
- OsKitaake05g179100

MapMan bin: DNA damage response > base excision repair (BER) > bifunctional DNA glycosylase/lyase (ROS1)
Identifier: 14.5.4
Parent bin: DNA damage response > base excision repair (BER)
